Methylglyoxal degradation in Halothiobacillus neapolitanus c2

Class: Secondary metabolite metabolism. Proteins placed by automatic annotation (unreviewed entries).

Sub-pathway: (R)-lactate from methylglyoxal
Step 1 of 2: lactoylglutathione lyase (EC 4.4.1.5). Genes: Hneap_1510 (D0L0W8)
  (R)-S-lactoylglutathione = methylglyoxal + glutathione [RHEA:19069]
Step 2 of 2: hydroxyacylglutathione hydrolase (EC 3.1.2.6). Genes: gloB (Hneap_1572, D0L129)
  an S-(2-hydroxyacyl)glutathione + H2O = a 2-hydroxy carboxylate + glutathione + H(+) [RHEA:21864]
